Gut microbiome atlas model msp_1215: Valine, leucine and isoleucine biosynthesis
Organism: unclassified Porphyromonas (metagenomic species pangenome msp_1215)
6 reactions.
The model file names no subsystems; reactions are grouped by the subsystem or pathway that their identifiers have in BiGG, VMH, KEGG or MetaCyc, so a group may be only a fragment of its pathway.

1. (R)-2-Methylmalate hydro-lyase (rxn02749), EC 4.2.1.35
   D-Citramalate <=> H2O + Citraconate  (cytosol)

2. rxn02751
   H2O + Citraconate <=> D-erythro-3-Methylmalate  (cytosol)

3. 2-Isopropylmalate hydro-lyase (rxn02789), EC 4.2.1.33
   2-Isopropylmalate <=> H2O + 2-Isopropylmaleate  (cytosol)

4. 3-Isopropylmalate hydro-lyase (rxn02811), EC 4.2.1.33
   3-Isopropylmalate <=> H2O + 2-Isopropylmaleate  (cytosol)

5. (R)-2,3-Dihydroxy-3-methylpentanoate hydro-lyase (rxn03437), EC 4.2.1.9
   2,3-Dihydroxy-3-methylvalerate => H2O + 3MOP  (cytosol)

6. 2-aceto-2-hydroxybutanoate synthase (rxn08043), EC 4.1.3.18
   Pyruvate + H+ + 2-Oxobutyrate => CO2 + 2-Aceto-2-hydroxybutanoate  (cytosol)